Pathway: O-Antigen nucleotide sugar biosynthesis - Streptomyces glaucescens
KEGG pathway sgu00541
Organism: Streptomyces glaucescens (Prokaryotes > Bacteria > Actinomycetota > Streptomyces)
Genes are placed on KEGG's reference pathway by orthology. The organism may not use every step.
Class: Metabolism > Glycan biosynthesis and metabolism

dTDP-L-Rha biosynthesis, Glc-1P => dTDP-L-Rha (module M00793, complete in this genome)
1. D-Glucose 1-phosphate => dTDP-glucose. dTTP + D-Glucose 1-phosphate <=> Diphosphate + dTDP-glucose (R02328, EC 2.7.7.24). Catalysed by glucose-1-phosphate thymidylyltransferase: strD (SGLAU_01190), gacA (SGLAU_00980).
2. dTDP-glucose => dTDP-4-oxo-6-deoxy-D-glucose. dTDP-glucose <=> dTDP-4-oxo-6-deoxy-D-glucose + H2O (R06513, EC 4.2.1.46). Catalysed by dTDP-glucose 4,6-dehydratase: strE (SGLAU_01195), SGLAU_04690, SGLAU_04755, gacB (SGLAU_00975).
3. dTDP-4-oxo-6-deoxy-D-glucose <=> dTDP-4-dehydro-beta-L-rhamnose (R06514, EC 5.1.3.13). Catalysed by dTDP-4-dehydrorhamnose 3,5-epimerase: strM (SGLAU_01205), strX (SGLAU_01125).
4. dTDP-4-dehydro-beta-L-rhamnose => dTDP-L-rhamnose. dTDP-L-rhamnose + NADP+ <=> dTDP-4-dehydro-beta-L-rhamnose + NADPH + H+ (R02777, EC 1.1.1.133). Catalysed by dTDP-4-dehydrorhamnose reductase: strL (SGLAU_01200).

Further reactions
  UDP-glucose => UDP-glucuronate. UDP-glucose + H2O + 2 NAD+ <=> UDP-glucuronate + 2 NADH + 2 H+ (R00286, EC 1.1.1.22). Catalysed by UDPglucose 6-dehydrogenase: rkpK (SGLAU_13870).
  N-Acetyl-D-mannosamine 6-phosphate <=> N-Acetylneuraminate 9-phosphate. N-Acetylneuraminate 9-phosphate + Orthophosphate <=> N-Acetyl-D-mannosamine 6-phosphate + Phosphoenolpyruvate + H2O (R04435, EC 2.5.1.56). Catalysed by N-acetylneuraminate synthase: SGLAU_21015.
  D-Glucose 1-phosphate <=> CDP-glucose. CTP + D-Glucose 1-phosphate <=> Diphosphate + CDP-glucose (R00956, EC 2.7.7.33). Catalysed by glucose-1-phosphate cytidylyltransferase: strQ (SGLAU_01135).
  UDP-N-acetyl-alpha-D-glucosamine => UDP-N-acetyl-2-amino-2-deoxy-D-glucuronate. UDP-N-acetyl-alpha-D-glucosamine + 2 NAD+ + H2O <=> UDP-N-acetyl-2-amino-2-deoxy-D-glucuronate + 2 NADH + 2 H+ (R00421, EC 1.1.1.136). Catalysed by UDP-N-acetyl-D-glucosamine dehydrogenase: SGLAU_20505.
  N-Acetyl-D-mannosamine => N-Acetylneuraminate. N-Acetylneuraminate + Orthophosphate <=> N-Acetyl-D-mannosamine + Phosphoenolpyruvate + H2O (R01804, EC 2.5.1.56). Catalysed by N-acetylneuraminate synthase: SGLAU_21015.
  D-Glucose 1-phosphate <=> UDP-glucose. UTP + D-Glucose 1-phosphate <=> Diphosphate + UDP-glucose (R00289, EC 2.7.7.9). Catalysed by UTP--glucose-1-phosphate uridylyltransferase: SGLAU_14525.
  N-Acetyl-alpha-D-glucosamine 1-phosphate => UDP-N-acetyl-alpha-D-glucosamine. UTP + N-Acetyl-alpha-D-glucosamine 1-phosphate <=> Diphosphate + UDP-N-acetyl-alpha-D-glucosamine (R00416, EC 2.7.7.23). Catalysed by bifunctional UDP-N-acetylglucosamine pyrophosphorylase / glucosamine-1-phosphate N-acetyltransferase: glmU (SGLAU_14230).

Other genes on the map
  SGLAU_13580: UDP-glucose 4-epimerase [K01784; EC 5.1.3.2]
  SGLAU_19130: NAD-dependent epimerase/dehydratase [K01784; EC 5.1.3.2]
  SGLAU_28225: putative UDP-glucose 4-epimerase [K01784; EC 5.1.3.2]
  galE (SGLAU_14300): UDP-glucose 4-epimerase [K01784; EC 5.1.3.2]
  SGLAU_31110: mannose-6-phosphate isomerase [K01809; EC 5.3.1.8]
  SGLAU_13750: mannose-6-phosphate isomerase [K01809; EC 5.3.1.8]
  xanA (SGLAU_13765): Phosphohexose mutase [K01840; EC 5.4.2.8]
  SGLAU_21180: phosphomannomutase [K01840; EC 5.4.2.8]

Modules complete in this genome
  dTDP-L-Rha biosynthesis, Glc-1P => dTDP-L-Rha (M00793)
